Cell wall organisation > pectin > rhamnogalacturonan I > modification and degradation > beta-galactosidase (BGAL)
Zostera marina, MapMan bin assignment (PLAZA 5.0)

Identifier: 21.3.2.2.3
Parent bin: Cell wall organisation > pectin > rhamnogalacturonan I > modification and degradation

Genes assigned to this bin (5):
Zosma01g03250 Zosma02g05910 Zosma02g05920 Zosma05g05960 Zosma06g23670
